Organism: Gossypium hirsutum
Source: MapMan bin assignment (PLAZA 5.0)

Genes assigned to this bin (4):
Gohir.A07G217200, Gohir.A09G024200, Gohir.D07G224200, Gohir.D09G023400

MapMan bin: Protein modification > glycosylation > N-linked glycosylation > complex N-glycan maturation > class-II alpha-mannosidase II
Identifier: 18.1.1.6.4
Parent bin: Protein modification > glycosylation > N-linked glycosylation > complex N-glycan maturation
